superpathway of menaquinol-8 biosynthesis I

Organism: Yersinia pestis CO92
Source: YPES214092Cyc 21.5 (computationally predicted pathway/genome database)

Reaction steps:
[1,4-dihydroxy-2-naphthoate biosynthesis I]
1. chorismate => isochorismate (EC 5.4.4.2; ISOCHORSYN-RXN)
   enzyme: menaquinone-specific isochorismate synthase, encoded by menF (YPO2528)
2. H+ + isochorismate + 2-oxoglutarate => 2-succinyl-5-enolpyruvyl-6-hydroxy-3-cyclohexene-1-carboxylate + CO2 (EC 2.2.1.9; 2.5.1.64-RXN)
   enzyme: 2-succinyl-5-enolpyruvyl-6-hydroxy-3- cyclohexene-1-carboxylate synthase, encoded by menD (YPO2527)
3. 2-succinyl-5-enolpyruvyl-6-hydroxy-3-cyclohexene-1-carboxylate => (1R,6R)-6-hydroxy-2-succinylcyclohexa-2,4-diene-1-carboxylate + pyruvate (EC 4.2.99.20; RXN-9310)
   no enzyme is linked to this step in the database
4. (1R,6R)-6-hydroxy-2-succinylcyclohexa-2,4-diene-1-carboxylate => 2-succinylbenzoate + H2O (EC 4.2.1.113; O-SUCCINYLBENZOATE-COA-SYN-RXN)
   enzyme: O-succinylbenzoate synthase, encoded by menC (YPO2524)
5. 2-succinylbenzoate + coenzyme A + ATP => 4-(2'-carboxyphenyl)-4-oxobutyryl-CoA + AMP + diphosphate (EC 6.2.1.26; O-SUCCINYLBENZOATE-COA-LIG-RXN)
   enzyme: O-succinylbenzoic acid--CoA ligase, encoded by menE (YPO2523)
6. H+ + 4-(2'-carboxyphenyl)-4-oxobutyryl-CoA => 1,4-dihydroxy-2-naphthoyl-CoA + H2O (EC 4.1.3.36; NAPHTHOATE-SYN-RXN)
   enzyme: naphthoate synthase, encoded by menB (YPO2525)
7. 1,4-dihydroxy-2-naphthoyl-CoA + H2O => H+ + 1,4-dihydroxy-2-naphthoate + coenzyme A (EC 3.1.2.28; RXN-9311)
   no enzyme is linked to this step in the database
[octaprenyl diphosphate biosynthesis]
8. (2E,6E)-farnesyl diphosphate + 5 isopentenyl diphosphate => all-trans-octaprenyl diphosphate + 5 diphosphate (EC 2.5.1.90; RXN-8992)
   enzyme: octaprenyl diphosphate synthase, encoded by ispB (YPO3513)
[demethylmenaquinol-8 biosynthesis I]
9. all-trans-octaprenyl diphosphate + 1,4-dihydroxy-2-naphthoate + H+ => demethylmenaquinol-8 + diphosphate + CO2 (EC 2.5.1.74; DMK-RXN)
   enzyme: 1,4-dihydroxy-2-naphthoate octaprenyltransferase, encoded by menA (YPO0104)
[menaquinol-8 biosynthesis]
10. S-adenosyl-L-methionine + demethylmenaquinol-8 => menaquinol-8 + H+ + S-adenosyl-L-homocysteine (EC 2.1.1.163; ADOMET-DMK-METHYLTRANSFER-RXN)
   enzyme: ubiquinone/menaquinone biosynthesis methyltransferase, encoded by ubiE (YPO3781)

Genes (8): menF, menD, menC, menE, menB, ispB, YPO_RS01550, ubiE

Identifier: PWY-5838
Synonyms: vitamin K2 biosynthesis I; superpathway of menaquinone-8 biosynthesis I
Pathway class: Menaquinol Biosynthesis
Sub-pathways: demethylmenaquinol-8 biosynthesis I; menaquinol-8 biosynthesis; 1,4-dihydroxy-2-naphthoate biosynthesis I; octaprenyl diphosphate biosynthesis
Linked pathways: chorismate -> chorismate biosynthesis I
Evidence: computational
